Tetrahydrofolate biosynthesis in Olleya namhaensis

Class: Cofactor biosynthesis. Proteins placed by automatic annotation (unreviewed entries).

Sub-pathway: 2-amino-4-hydroxy-6-hydroxymethyl-7,8-dihydropteridine diphosphate from 7,8-dihydroneopterin triphosphate
Step 3 of 4: dihydroneopterin aldolase (EC 4.1.2.25). Genes: SAMN05443431_101447 (A0A1I3JKM3)
  7,8-dihydroneopterin = 6-hydroxymethyl-7,8-dihydropterin + glycolaldehyde [RHEA:10540]

Sub-pathway: 7,8-dihydrofolate from 2-amino-4-hydroxy-6-hydroxymethyl-7,8-dihydropteridine diphosphate and 4-aminobenzoate
Step 1 of 2: dihydropteroate synthase (EC 2.5.1.15). Genes: SAMN05443431_105297 (A0A1I3PW92)
  (7,8-dihydropterin-6-yl)methyl diphosphate + 4-aminobenzoate = 7,8-dihydropteroate + diphosphate [RHEA:19949]

Not placed at a step:
Other members. Genes: SAMN05443431_102205 (A0A1I3L250), SAMN05443431_11031 (A0A1I3SGN9)
